Photosynthesis > photophosphorylation > photosystem II > photosynthetic acclimation > non-photochemical quenching (NPQ) > qE/qZ-type quenching > pH-sensor protein (PsbS)
Calamus simplicifolius, MapMan bin assignment (PLAZA 5.0)

Identifier: 1.1.1.5.3.1.1
Parent bin: Photosynthesis > photophosphorylation > photosystem II > photosynthetic acclimation > non-photochemical quenching (NPQ) > qE/qZ-type quenching

Genes assigned to this bin (2):
- CALSI_Maker00016049
- CALSI_Maker00035976
